C5-Branched dibasic acid metabolism - Neorickettsia helminthoeca
KEGG pathway nhm00660
Organism: Neorickettsia helminthoeca (Prokaryotes > Bacteria > Alphaproteobacteria > Neorickettsia)
Genes are placed on KEGG's reference pathway by orthology. The organism may not use every step.
Only part of this genome's gene assignments is listed here.
Class: Metabolism > Carbohydrate metabolism

## Reactions
  Itaconate <=> Itaconyl-CoA. ATP + Itaconate + CoA <=> ADP + Orthophosphate + Itaconyl-CoA (R02404, EC 6.2.1.5). Catalysed by succinyl-CoA synthetase alpha subunit: NHE_0231; succinyl-CoA synthetase beta subunit: sucC (NHE_0232).
